A KEGG organism pathway
Organism: Raphanus sativus (radish) (Eukaryotes > Plants > Eudicots > Mustard family)
The steps and any description are KEGG's general ones. This genome's genes are matched to them by orthology.

Genes
* 108807804: dynamin-2B [K01528; EC 3.6.5.5]
* 108808679: dynamin-2A [K01528; EC 3.6.5.5]
* 108812752: LOW QUALITY PROTEIN: dynamin-2B [K01528; EC 3.6.5.5]
* 108813359: dynamin-2A isoform X2 [K01528; EC 3.6.5.5]
* 108863415: dynamin-2A [K01528; EC 3.6.5.5]
* 130495702: dynamin-2A-like [K01528; EC 3.6.5.5]
* 130501930: dynamin-2A-like [K01528; EC 3.6.5.5]
* 108806762: rac-like GTP-binding protein ARAC3 isoform X2 [K04392]
* 108809071: rac-like GTP-binding protein ARAC9 [K04392]
* 108809101: rac-like GTP-binding protein ARAC2 isoform X1 [K04392]
* 108812080: rac-like GTP-binding protein RHO1 [K04392]
* 108814870: rac-like GTP-binding protein ARAC5 [K04392]
* 108817028: rac-like GTP-binding protein ARAC5 [K04392]
* 108820394: rac-like GTP-binding protein ARAC3 [K04392]
* 108822213: rac-like GTP-binding protein ARAC4 isoform X1 [K04392]
* 108826155: rac-like GTP-binding protein ARAC10 [K04392]
* 108832240: rac-like GTP-binding protein ARAC5 isoform X1 [K04392]
* 108832309: rac-like GTP-binding protein ARAC4 [K04392]
* 108836278: rac-like GTP-binding protein ARAC3 [K04392]
* 108837718: rac-like GTP-binding protein ARAC10 [K04392]
* 108838567: rac-like GTP-binding protein ARAC1 [K04392]
* 108839944: rac-like GTP-binding protein RHO1 [K04392]
* 108841910: rac-like GTP-binding protein ARAC7 [K04392]
* 108842266: rac-like GTP-binding protein ARAC6 isoform X2 [K04392]
* 108842738: rac-like GTP-binding protein ARAC5 [K04392]
* 108849833: rac-like GTP-binding protein ARAC11 [K04392]
* 108852049: rac-like GTP-binding protein ARAC1 isoform X2 [K04392]
* 108853985: rac-like GTP-binding protein ARAC1 isoform X2 [K04392]
* 108859288: rac-like GTP-binding protein ARAC3 [K04392]
* 108859301: LOW QUALITY PROTEIN: rac-like GTP-binding protein ARAC10 [K04392]
* 108859307: rac-like GTP-binding protein ARAC10 [K04392]
* 108859567: rac-like GTP-binding protein ARAC3 isoform X1 [K04392]
* 108862369: rac-like GTP-binding protein ARAC1 [K04392]
* 130494303: rac-like GTP-binding protein ARAC6 [K04392]
* 130500407: rac-like GTP-binding protein ARAC10 [K04392]
* 130508099: rac-like GTP-binding protein ARAC7 [K04392]
* 108808962: clathrin heavy chain 1 [K04646]
* 108808963: clathrin heavy chain 1-like [K04646]
* 108857937: clathrin heavy chain 2 [K04646]
* 108859155: clathrin heavy chain 1 [K04646]
* 108861496: clathrin heavy chain 1 [K04646]
* 130495075: clathrin heavy chain 1-like isoform X1 [K04646]
* 130503966: clathrin heavy chain 1-like [K04646]
* 108805186: actin-related protein 2/3 complex subunit 5A [K05754]
* 108859544: actin-related protein 2/3 complex subunit 5A-like [K05754]
* 108855098: actin-related protein 2/3 complex subunit 4 [K05755]
* 108823395: actin-related protein 2/3 complex subunit 3 [K05756]
* 108806994: actin-related protein 2/3 complex subunit 1A [K05757]
* 108847039: actin-related protein 2/3 complex subunit 1A [K05757]
* 108809622: actin-related protein 2/3 complex subunit 2B isoform X1 [K05758]
* 108829890: actin-related protein 2/3 complex subunit 2A isoform X1 [K05758]
* 108852012: actin-related protein 2/3 complex subunit 2B isoform X1 [K05758]
* 108857524: actin-related protein 2/3 complex subunit 2A [K05758]
* 108830691: mitotic spindle assembly checkpoint protein MAD2B [K13728]
* 108827654: actin-related protein 2 [K17260]
* 108855283: actin-related protein 2 [K17260]
* 108807599: actin-related protein 3 [K18584]
* 108819021: actin-related protein 3 [K18584]
* 130499208: actin-related protein 3 [K18584]

The pathway described above: Bacterial invasion of epithelial cells - Raphanus sativus (radish)
KEGG pathway rsz05100
Class: Human Diseases > Infectious disease: bacterial
